# RNA polymerase - Bacillus haimaensis
KEGG pathway bham03020
Organism: Bacillus haimaensis (Prokaryotes > Bacteria > Bacilli > Bacillus)
The steps and any description are KEGG's general ones. This genome's genes are matched to them by orthology.
Only part of this genome's gene assignments is listed here.
Class: Genetic Information Processing > Transcription

[Genes]
rpoB (ABN702_19630): DNA-directed RNA polymerase subunit beta [K03043; EC 2.7.7.6]
rpoC (ABN702_19625): DNA-directed RNA polymerase subunit beta' [K03046; EC 2.7.7.6]
rpoE (ABN702_21390): DNA-directed RNA polymerase subunit delta [K03048]
rpoZ (ABN702_10440): DNA-directed RNA polymerase subunit omega [K03060; EC 2.7.7.6]
